MapMan bin: Photosynthesis > photophosphorylation > photosystem II > PS-II complex > component PsbW
Species: Magnolia biondii
Database: MapMan bin assignment (PLAZA 5.0)
Identifier: 1.1.1.2.11
Parent bin: Photosynthesis > photophosphorylation > photosystem II > PS-II complex

Genes assigned to this bin (2):
- MBI04_g06858_MAGBIO
- MBI11_g02057_MAGBIO
